Organism: Asparagus officinalis
Source: MapMan bin assignment (PLAZA 5.0)

Genes assigned to this bin (7):
evm.TU.AsparagusV1_05.1708.V1.1 evm.TU.AsparagusV1_05.1706.V1.1 evm.TU.AsparagusV1_05.1709.V1.1 evm.TU.AsparagusV1_03.482.V1.1 evm.TU.AsparagusV1_03.1332.V1.1 evm.TU.AsparagusV1_02.1340.V1.1 evm.TU.AsparagusV1_03.480.V1.1

MapMan bin: Solute transport > carrier-mediated transport > CDF superfamily > CaCA family > cation:calcium cation exchanger (CCX)
Identifier: 24.2.9.1.2
Parent bin: Solute transport > carrier-mediated transport > CDF superfamily > CaCA family
